Organism: Cladophialophora yegresii CBS 114405. Proteins placed by automatic annotation (unreviewed entries).

Sub-pathway: 2-oxobutanoate from L-threonine
Step 1 of 1: threonine ammonia-lyase (EC 4.3.1.19). Genes: A1O7_01571 (W9WJR3)
  L-threonine = 2-oxobutanoate + NH4(+) [RHEA:22108]

Sub-pathway: L-isoleucine from 2-oxobutanoate
Step 1 of 4: acetolactate synthase (EC 2.2.1.6). Genes: A1O7_07785 (W9VP06)
  2 pyruvate + H(+) = (2S)-2-acetolactate + CO2 [RHEA:25249]
Step 2 of 4: ketol-acid reductoisomerase (NADP(+)) (EC 1.1.1.86); ketol-acid reductoisomerase [NAD(P)(+)] (EC 1.1.1.383). Genes: A1O7_04172 (W9WNQ0)
  (2R)-2,3-dihydroxy-3-methylbutanoate + NADP(+) = (2S)-2-acetolactate + NADPH + H(+) [RHEA:22068]
  (2R,3R)-2,3-dihydroxy-3-methylpentanoate + NADP(+) = (S)-2-ethyl-2-hydroxy-3-oxobutanoate + NADPH + H(+) [RHEA:13493]
Step 3 of 4: dihydroxy-acid dehydratase (EC 4.2.1.9). Genes: A1O7_04584 (W9VX84), A1O7_03791 (W9W3R4)
  (2R)-2,3-dihydroxy-3-methylbutanoate = 3-methyl-2-oxobutanoate + H2O [RHEA:24809]
  (2R,3R)-2,3-dihydroxy-3-methylpentanoate = (S)-3-methyl-2-oxopentanoate + H2O [RHEA:27694]

Not placed at a step:
Other members. Genes: A1O7_03645 (W9W5G2)

Pathway: L-isoleucine biosynthesis (amino-acid biosynthesis) in Cladophialophora yegresii CBS 114405.
